Organism: Litchfieldella anticariensis FP35 = DSM 16096. Proteins placed by automatic annotation (unreviewed entries).

Member: tRNA (guanine(46)-N(7))-methyltransferase (EC 2.1.1.33). Genes: trmB (L861_05580, S2L800)
  guanosine(46) in tRNA + S-adenosyl-L-methionine = N(7)-methylguanosine(46) in tRNA + S-adenosyl-L-homocysteine [RHEA:42708]

Pathway: N(7)-methylguanine-tRNA biosynthesis (trna modification) in Litchfieldella anticariensis FP35 = DSM 16096.
